EMBL GEMs Phaeodactylibacter xiamenensis KD52: Folate biosynthesis
Organism: Phaeodactylibacter xiamenensis KD52
3 reactions and 3 genes.
The model file names no subsystems; reactions are grouped by the subsystem or pathway that their identifiers have in BiGG, VMH, KEGG or MetaCyc, so a group may be only a fragment of its pathway.

- Dihydroneopterin -> Glycolaldehyde + 2 Amino 4 hydroxy 6 hydroxymethyl 7 8 dihydropteridine in the cytosol. Dihydroneopterin aldolase, encoded by WP_044227966.1.
- 4-Aminobenzoate + 2 Amino 4 hydroxy 6 hydroxymethyl 7 8 dihydropteridine -> Dihydropteroate + H2O in the cytosol. Dihydropteroate synthase, encoded by WP_044227541.1.
- Chorismate + Ammonium -> 4-amino-4-deoxychorismate + H2O in the cytosol. PABB (EC 2.6.1.85), encoded by WP_044225118.1.